L-homocysteine biosynthesis in Salinomyces thailandicus

Class: Amino-acid biosynthesis. Proteins placed by automatic annotation (unreviewed entries).

Sub-pathway: L-homocysteine from S-adenosyl-L-homocysteine
Step 1 of 1: adenosylhomocysteinase (EC 3.13.2.1). Genes: B0A50_06038 (A0A4U0TS12)
  S-adenosyl-L-homocysteine + H2O = L-homocysteine + adenosine [RHEA:21708]
